Mureine biosynthesis in Ornithinimicrobium avium AMA3305

Genome GCF_003351765.1 (Actinomycetota); 11 of 11 orthologous groups present.

- MurA, UDP-N-acetylglucosamine enolpyruvyl transferase (COG0766; EC 2.5.1.7): DV701_RS03615 (WP_114927105.1, 509 aa)
  phosphoenolpyruvate + UDP-N-acetyl-alpha-D-glucosamine = UDP-N-acetyl-3-O-(1-carboxyvinyl)-alpha-D-glucosamine + phosphate
- MurB, UDP-N-acetylmuramate dehydrogenase (COG0812; 1.3.1.98): DV701_RS13350 (WP_114928932.1, 181 aa), DV701_RS16715 (WP_114929996.1, 364 aa)
  UDP-N-acetyl-alpha-D-muramate + NADP(+) = UDP-N-acetyl-3-O-(1-carboxyvinyl)-alpha-D-glucosamine + NADPH + H(+)
- MurC, UDP-N-acetylmuramate-alanine ligase (COG0773; EC 6.3.2.8): DV701_RS05560 (WP_114930817.1, 459 aa)
  UDP-N-acetyl-alpha-D-muramate + L-alanine + ATP = UDP-N-acetyl-alpha-D-muramoyl-L-alanine + ADP + phosphate + H(+)
- MurD, UDP-N-acetylmuramoylalanine-D-glutamate ligase (COG0771; EC 6.3.2.9): DV701_RS05575 (WP_228255243.1, 515 aa)
  UDP-N-acetyl-alpha-D-muramoyl-L-alanine + D-glutamate + ATP = UDP-N-acetyl-alpha-D-muramoyl-L-alanyl-D-glutamate + ADP + phosphate + H(+)
- MurE, UDP-N-acetylmuramyl tripeptide synthase (COG0769; EC 6.3.2.13): DV701_RS13415 (WP_114928958.1, 508 aa)
  UDP-N-acetyl-alpha-D-muramoyl-L-alanyl-D-glutamate + meso-2,6-diaminopimelate + ATP = UDP-N-acetyl-alpha-D-muramoyl-L-alanyl-gamma-D-glutamyl-meso-2,6-diaminopimelate + ADP + phosphate + H(+)
- MurF, UDP-N-acetylmuramyl pentapeptide synthase (COG0770; EC 6.3.2.10): DV701_RS05585 (WP_114927427.1, 500 aa)
  UDP-N-acetyl-alpha-D-muramoyl-L-alanyl-gamma-D-glutamyl-L-lysine + D-alanyl-D-alanine + ATP = UDP-N-acetyl-alpha-D-muramoyl-L-alanyl-gamma-D-glutamyl-L-lysyl-D-alanyl-D-alanine + ADP + phosphate + H(+)
- Rfe, UDP-N-acetylmuramyl pentapeptide phosphotransferase/UDP-N-acetylglucosamine-1-phosphate transferase (COG0472; EC 2.7.8.13): DV701_RS05580 (WP_114927426.1, 371 aa), DV701_RS08315 (WP_114927898.1, 377 aa)
  UDP-N-acetyl-alpha-D-muramoyl-L-alanyl-gamma-D-glutamyl-L-lysyl-D-alanyl-D-alanine + di-trans,octa-cis-undecaprenyl phosphate = Mur2Ac(oyl-L-Ala-gamma-D-Glu-L-Lys-D-Ala-D-Ala)-di-trans,octa-cis-undecaprenyl diphosphate + UMP
- MurG, UDP-N-acetylglucosamine:LPS N-acetylglucosamine transferase (COG0707; EC 2.4.1.227): DV701_RS05565 (WP_114927423.1, 374 aa), DV701_RS12065 (WP_162802999.1, 464 aa)
  Mur2Ac(oyl-L-Ala-gamma-D-Glu-L-Lys-D-Ala-D-Ala)-di-trans,octa-cis-undecaprenyl diphosphate + UDP-N-acetyl-alpha-D-glucosamine = beta-D-GlcNAc-(1->4)-Mur2Ac(oyl-L-Ala-gamma-D-Glu-L-Lys-D-Ala-D-Ala)-di-trans,octa-cis-undecaprenyl diphosphate + UDP + H(+)
- MurI, Glutamate racemase (COG0796; EC 5.1.1.3): DV701_RS07920 (WP_114927831.1, 272 aa)
  L-glutamate = D-glutamate
- DdlA, D-alanine-D-alanine ligase (COG1181; EC 6.3.2.4): DV701_RS00450 (WP_114926620.1, 385 aa)
  2 D-alanine + ATP = D-alanyl-D-alanine + ADP + phosphate + H(+)
- Alr, Alanine racemase (COG0787; EC 5.1.1.1): DV701_RS15620 (WP_114929637.1, 391 aa)
  L-alanine = D-alanine
